A KEGG organism pathway
Organism: Borrelia anserina (Prokaryotes > Bacteria > Spirochaetota > Borrelia)
Derived from the reference map by orthology, which does not show that the pathway is active here.

Reaction sequence 1
1) UMP <=> UDP. ATP + UMP <=> ADP + UDP (R00158, EC 2.7.4.22). Catalysed by uridylate kinase: N187_02815.
2) UDP <=> UTP. ATP + UDP <=> ADP + UTP (R00156, EC 2.7.4.6). Catalysed by nucleoside-diphosphate kinase: N187_02275.
3) UTP => CTP. ATP + UTP + Ammonia <=> ADP + Orthophosphate + CTP (R00571, EC 6.3.4.2). Catalysed by CTP synthase: pyrG (N187_02825). Alternatively: ATP + UTP + L-Glutamine + H2O <=> ADP + Orthophosphate + CTP + L-Glutamate (R00573, EC 6.3.4.2). Catalysed by CTP synthase: pyrG.
4) CTP <=> CDP. ATP + CDP <=> ADP + CTP (R00570, EC 2.7.4.6). Catalysed by nucleoside-diphosphate kinase: N187_02275.

Reaction sequence 2
1) ADP => dADP. dADP + Thioredoxin disulfide + H2O <=> Thioredoxin + ADP (R02017, EC 1.17.4.1). Catalysed by ribonucleoside-diphosphate reductase alpha chain: nrdE (N187_A26); ribonucleoside-diphosphate reductase beta chain: nrdF (N187_A25).
2) dADP => dATP. ATP + dADP <=> ADP + dATP (R01137, EC 2.7.4.6). Catalysed by nucleoside-diphosphate kinase: N187_02275.
3) New starting compound: GDP => dGDP. dGDP + Thioredoxin disulfide + H2O <=> GDP + Thioredoxin (R02019, EC 1.17.4.1). Catalysed by ribonucleoside-diphosphate reductase alpha chain: nrdE; ribonucleoside-diphosphate reductase beta chain: nrdF.
4) dGDP => dGTP. ATP + dGDP <=> ADP + dGTP (R01857, EC 2.7.4.6). Catalysed by nucleoside-diphosphate kinase: N187_02275.
5) New starting compound: CDP => dCDP. dCDP + Thioredoxin disulfide + H2O <=> Thioredoxin + CDP (R02024, EC 1.17.4.1). Catalysed by ribonucleoside-diphosphate reductase alpha chain: nrdE; ribonucleoside-diphosphate reductase beta chain: nrdF.
6) dCDP <=> dCTP. ATP + dCDP <=> ADP + dCTP (R02326, EC 2.7.4.6). Catalysed by nucleoside-diphosphate kinase: N187_02275.
7) New starting compound: UDP => dUDP. dUDP + Thioredoxin disulfide + H2O <=> Thioredoxin + UDP (R02018, EC 1.17.4.1). Catalysed by ribonucleoside-diphosphate reductase alpha chain: nrdE; ribonucleoside-diphosphate reductase beta chain: nrdF.
8) dUDP <=> dUTP. ATP + dUDP <=> ADP + dUTP (R02331, EC 2.7.4.6). Catalysed by nucleoside-diphosphate kinase: N187_02275.

Reaction sequence 3 (genes listed for only part of it)
1) UDP => dUDP. Reaction R02018 (nrdE, nrdF), as in step 7 of reaction sequence 2.
2) dUDP <=> dUTP. Reaction R02331 (N187_02275), as in step 8 of reaction sequence 2.
3) dUTP => dUMP. Reaction R02100. No gene is listed for this step.
4) dUMP => dTMP. 5,10-Methylenetetrahydrofolate + dUMP + NADPH + H+ <=> Tetrahydrofolate + dTMP + NADP+ (R06613, EC 2.1.1.148). Catalysed by thymidylate synthase (FAD): thyX (N187_A28).
5) dTMP => dTDP. ATP + dTMP <=> ADP + dTDP (R02094, EC 2.7.4.9). Catalysed by dTMP kinase: N187_03950.
6) dTDP <=> dTTP. ATP + dTDP <=> ADP + dTTP (R02093, EC 2.7.4.6). Catalysed by nucleoside-diphosphate kinase: N187_02275.

Further reactions
- Uridine => UMP. ATP + Uridine <=> ADP + UMP (R00964, EC 2.7.1.48). Catalysed by uridine kinase: N187_00070.
- Uridine => UMP. UTP + Uridine <=> UDP + UMP (R00967). Catalysed by uridine kinase: N187_00070.
- Uridine => UMP. GTP + Uridine <=> GDP + UMP (R00968, EC 2.7.1.48). Catalysed by uridine kinase: N187_00070.
- Uridine => UMP. ITP + Uridine <=> IDP + UMP (R00970). Catalysed by uridine kinase: N187_00070.
- Uridine => UMP. dGTP + Uridine <=> dGDP + UMP (R01880). Catalysed by uridine kinase: N187_00070.
- Uridine => UMP. dTTP + Uridine <=> dTDP + UMP (R02097). Catalysed by uridine kinase: N187_00070.
- Uridine => UMP. dCTP + Uridine <=> dCDP + UMP (R02327). Catalysed by uridine kinase: N187_00070.
- Uridine => UMP. dUTP + Uridine <=> dUDP + UMP (R02332). Catalysed by uridine kinase: N187_00070.
- dUMP => dUDP. ATP + dUMP <=> ADP + dUDP (R02098, EC 2.7.4.9). Catalysed by dTMP kinase: N187_03950.
- Deoxyuridine => dUMP. ATP + Deoxyuridine <=> ADP + dUMP (R02099, EC 2.7.1.21). Catalysed by thymidine kinase: N187_03940.
- Thymidine => dTMP. ATP + Thymidine <=> ADP + dTMP (R01567, EC 2.7.1.21). Catalysed by thymidine kinase: N187_03940.
- dTTP => dTMP. dTTP + H2O <=> dTMP + Diphosphate (R11323, EC 3.6.1.-). Catalysed by nucleoside triphosphate pyrophosphatase: N187_00600.
- UTP => UMP. UTP + H2O <=> UMP + Diphosphate (R00662, EC 3.6.1.-). Catalysed by nucleoside triphosphate pyrophosphatase: N187_00600.
- CTP => CMP. CTP + H2O <=> CMP + Diphosphate (R00515, EC 3.6.1.-). Catalysed by nucleoside triphosphate pyrophosphatase: N187_00600.
- Cytidine => CMP. ATP + Cytidine <=> ADP + CMP (R00513, EC 2.7.1.48). Catalysed by uridine kinase: N187_00070.
- Cytidine => CMP. UTP + Cytidine <=> UDP + CMP (R00516). Catalysed by uridine kinase: N187_00070.
- 2'-Deoxy-5-hydroxymethylcytidine-5'-diphosphate => 2'-Deoxy-5-hydroxymethylcytidine-5'-triphosphate. 2'-Deoxy-5-hydroxymethylcytidine-5'-diphosphate + ATP <=> 2'-Deoxy-5-hydroxymethylcytidine-5'-triphosphate + ADP (R00139, EC 2.7.4.6). Catalysed by nucleoside-diphosphate kinase: N187_02275.
- Deoxycytidine => Deoxyuridine. Deoxycytidine + H2O <=> Deoxyuridine + Ammonia (R02485, EC 3.5.4.5). Catalysed by cytidine deaminase: N187_03040.
- Cytidine => CMP. GTP + Cytidine <=> GDP + CMP (R00517, EC 2.7.1.48). Catalysed by uridine kinase: N187_00070.
- Cytidine => CMP. dATP + Cytidine <=> dADP + CMP (R01548). Catalysed by uridine kinase: N187_00070.
- Cytidine => Uridine. Cytidine + H2O <=> Uridine + Ammonia (R01878, EC 3.5.4.5). Catalysed by cytidine deaminase: N187_03040.
- Cytidine => CMP. dGTP + Cytidine <=> dGDP + CMP (R02091). Catalysed by uridine kinase: N187_00070.
- Cytidine => CMP. dCTP + Cytidine <=> dCDP + CMP (R02371). Catalysed by uridine kinase: N187_00070.
- Cytidine => CMP. dUTP + Cytidine <=> dUDP + CMP (R02372). Catalysed by uridine kinase: N187_00070.
- 2',3'-Cyclic UMP => 3'-UMP. 2',3'-Cyclic UMP + H2O <=> 3'-UMP (R03538, EC 3.1.4.16). Catalysed by 2',3'-cyclic-nucleotide 2'-phosphodiesterase: N187_02485.
- 2',3'-Cyclic CMP => 3'-CMP. 2',3'-Cyclic CMP + H2O <=> 3'-CMP (R03929, EC 3.1.4.16). Catalysed by 2',3'-cyclic-nucleotide 2'-phosphodiesterase: N187_02485.

This pathway is Pyrimidine metabolism - Borrelia anserina.
KEGG pathway bane00240
Class: Metabolism > Nucleotide metabolism

Modules complete in this genome
- Pyrimidine ribonucleotide biosynthesis, UMP => UDP/UTP,CDP/CTP (M00052)
- Deoxyribonucleotide biosynthesis, ADP/GDP/CDP/UDP => dATP/dGTP/dCTP/dUTP (M00053)
